Glutathione metabolism - Magnetospirillum gryphiswaldense MSR-1
KEGG pathway mgry00480
Organism: Magnetospirillum gryphiswaldense MSR-1 (Prokaryotes > Bacteria > Alphaproteobacteria > Magnetospirillum)
Projected from a reference pathway through KEGG orthologs, so not all of it need apply to this organism.
Class: Metabolism > Metabolism of other amino acids

## Glutathione biosynthesis, glutamate => glutathione (module M00118, complete in this genome)
(1) L-Glutamate => gamma-L-Glutamyl-L-cysteine. ATP + L-Glutamate + L-Cysteine <=> ADP + Orthophosphate + gamma-L-Glutamyl-L-cysteine (R00894, EC 6.3.2.2). Catalysed by glutamate---cysteine ligase: gshA (MSR1_23190).
(2) gamma-L-Glutamyl-L-cysteine => Glutathione. ATP + gamma-L-Glutamyl-L-cysteine + Glycine <=> ADP + Orthophosphate + Glutathione (R00497, EC 6.3.2.3). Catalysed by glutathione synthase: gshB (MSR1_30140).

## Further reactions
5-Oxoproline => L-Glutamate. ATP + 5-Oxoproline + 2 H2O <=> ADP + Orthophosphate + L-Glutamate (R00251, EC 3.5.2.9). Catalysed by 5-oxoprolinase (ATP-hydrolysing): apc3 (MSR1_27190).
NADPH + Glutathione disulfide => NADP+ + Glutathione. 2 Glutathione + NADP+ <=> Glutathione disulfide + NADPH + H+ (R00115, EC 1.8.1.7). Catalysed by glutathione reductase (NADPH): garB (MSR1_17400).
Glutathione => Glutathione disulfide. Hydrogen peroxide + 2 Glutathione <=> Glutathione disulfide + 2 H2O (R00274, EC 1.11.1.9). Catalysed by glutathione peroxidase: gpx1 (MSR1_35860).
Glutathione => Cys-Gly + L-Glutamate. Glutathione + H2O <=> Cys-Gly + L-Glutamate (R00494, EC 3.4.19.13). Catalysed by gamma-glutamyltranspeptidase / glutathione hydrolase: ggt (MSR1_13800).
Cys-Gly => Glycine + L-Cysteine. Cys-Gly + H2O <=> L-Cysteine + Glycine (R00899, EC 3.4.11.1). Catalysed by leucyl aminopeptidase: pepB (MSR1_24120), pepA_1 (MSR1_24160), pepA_2 (MSR1_24170).
Glutathione + L-Amino acid => (5-L-Glutamyl)-L-amino acid + Cys-Gly. Glutathione + L-Amino acid <=> Cys-Gly + (5-L-Glutamyl)-L-amino acid (R01262, EC 2.3.2.2). Catalysed by gamma-glutamyltranspeptidase / glutathione hydrolase: ggt.
RX + Glutathione => R-S-Glutathione. RX + Glutathione <=> Halide + R-S-Glutathione (R03522, EC 2.5.1.18). Catalysed by glutathione S-transferase: MSR1_24110, yfcG_1 (MSR1_27110), MSR1_38670, yibF (MSR1_27140).
R-S-Glutathione => R-S-Cysteinylglycine + L-Glutamate. R-S-Glutathione + H2O <=> R-S-Cysteinylglycine + L-Glutamate (R03916, EC 2.3.2.2). Catalysed by gamma-glutamyltranspeptidase / glutathione hydrolase: ggt.
R-S-Cysteinylglycine => S-Substituted L-cysteine + Glycine. R-S-Cysteinylglycine + H2O <=> S-Substituted L-cysteine + Glycine (R04951, EC 3.4.11.1). Catalysed by leucyl aminopeptidase: pepB, pepA_1, pepA_2.
Glutathione <=> Cys-Gly + 5-Oxoproline (R11861, EC 4.3.2.7). Catalysed by glutathione-specific gamma-glutamylcyclotransferase: MSR1_20980, MSR1_35950.
NADP+ => NADPH. Isocitrate + NADP+ <=> 2-Oxoglutarate + CO2 + NADPH + H+ (R00267, EC 1.1.1.42). Catalysed by isocitrate dehydrogenase: icd (MSR1_23020).
L-Ornithine => Putrescine. L-Ornithine <=> Putrescine + CO2 (R00670, EC 4.1.1.17). Catalysed by ornithine decarboxylase: ldc_2 (MSR1_16730), ldc_1 (MSR1_08020).
Putrescine => Spermidine. S-Adenosylmethioninamine + Putrescine <=> 5'-Methylthioadenosine + Spermidine (R01920, EC 2.5.1.16). Catalysed by spermidine synthase: speE (MSR1_27010).
Cadaverine => Aminopropylcadaverine. S-Adenosylmethioninamine + Cadaverine <=> 5'-Methylthioadenosine + Aminopropylcadaverine (R08359, EC 2.5.1.16). Catalysed by spermidine synthase: speE.

## Modules complete in this genome
Glutathione biosynthesis, glutamate => glutathione (M00118)
